Organism: Hymenobacter perfusus. Proteins placed by automatic annotation (unreviewed entries).

Member: ethanolamine ammonia-lyase (EC 4.3.1.7). Genes: eutC (EI293_09600, A0A3R9NW45), eutB (EI293_09630, A0A3R9V1M6)
  ethanolamine = acetaldehyde + NH4(+) [RHEA:15313]

Pathway: ethanolamine degradation (amine and polyamine degradation) in Hymenobacter perfusus.
